Organism: Limnochorda pilosa. Proteins placed by automatic annotation (unreviewed entries).

Member: N-acetylmuramic acid 6-phosphate etherase (EC 4.2.1.126). Genes: murQ (LIP_2457, A0A0K2SME1)
  N-acetyl-D-muramate 6-phosphate + H2O = N-acetyl-D-glucosamine 6-phosphate + (R)-lactate [RHEA:26410]

Pathway: N-acetylmuramate degradation (amino-sugar metabolism) in Limnochorda pilosa.
